L-tyrosine biosynthesis in Lodderomyces elongisporus NRRL YB-4239

Class: Amino-acid biosynthesis. Proteins placed by automatic annotation (unreviewed entries).

Sub-pathway: (4-hydroxyphenyl)pyruvate from prephenate (NADP(+) route)
Step 1 of 1: prephenate dehydrogenase (NADP(+)) (EC 1.3.1.13). Genes: LELG_04218 (A5E3N0)
  prephenate + NADP(+) = 3-(4-hydroxyphenyl)pyruvate + CO2 + NADPH [RHEA:21640]
